Pathway: Sulfur relay system - Billgrantia tianxiuensis
KEGG pathway htx04122
Organism: Billgrantia tianxiuensis (Prokaryotes > Bacteria > other Gammaproteobacteria > Billgrantia)
Derived from the reference map by orthology, which does not show that the pathway is active here.
Only part of this genome's gene assignments is listed here.
Class: Genetic Information Processing > Folding, sorting and degradation

[Interactions and regulation (reference wiring, genes placed by orthology)]
EKK97_19830 [iscS] activates EKK97_08730 [TST]/EKK97_16510 [TST]/EKK97_17720 [TST].
EKK97_19830 [iscS] activates moeB.
dsrH activates tusC.
tusD activates tusC and tusE.
tusE activates mnmA by binding.
EKK97_19830 [iscS] activates thiI.

[Genes]
mnmA (EKK97_07880): tRNA 2-thiouridine(34) synthase MnmA [K00566; EC 2.8.1.13]
EKK97_08730: sulfurtransferase [K01011; EC 2.8.1.1, 2.8.1.2]
EKK97_16510: sulfurtransferase [K01011; EC 2.8.1.1, 2.8.1.2]
EKK97_17720: sulfurtransferase [K01011; EC 2.8.1.1, 2.8.1.2]
thiI (EKK97_13110): tRNA 4-thiouridine(8) synthase ThiI [K03151; EC 2.8.1.4]
thiS (EKK97_22515): sulfur carrier protein [K03154]
moaC (EKK97_10580): cyclic pyranopterin monophosphate synthase MoaC [K03637; EC 4.6.1.17]
moaB (EKK97_01500): molybdenum cofactor biosynthesis protein B [K03638; EC 2.7.7.75]
moaB (EKK97_11810): molybdenum cofactor biosynthesis protein B [K03638; EC 2.7.7.75]
moaA (EKK97_10590): GTP 3',8-cyclase MoaA [K03639; EC 4.1.99.22]
EKK97_19830: aminotransferase class V-fold PLP-dependent enzyme [K04487; EC 2.8.1.7]
tusD (EKK97_11780): tRNA 2-thiouridine synthesizing protein D [K07235; EC 2.8.1.-]
tusC (EKK97_11785): tRNA 2-thiouridine synthesizing protein C [K07236]
dsrH (EKK97_11790): tRNA 2-thiouridine synthesizing protein B [K07237]
tusE (EKK97_11795): tRNA 2-thiouridine synthesizing protein E [K11179; EC 2.8.1.-]
moeB (EKK97_15195): molybdopterin-synthase adenylyltransferase MoeB [K21029; EC 2.7.7.80]
